esmolol pharmacodynamics pathway
Rattus rattus, Rat Genome Database Pathway Ontology annotations

The pathway of esmolol-target interaction and of the biochemical or physiological responses to drug. The drug is a selective antagonist of beta adrenergic type 1 receptor. Genetic variations can cause differences in the response of the organism to the drug.

Identifier: PW:0002048
Parent terms: is a esmolol drug pathway
Evidence codes: ISO sequence orthology

Genes annotated directly: ISO from SMPDB (52):
- Abcc8 (ATP binding cassette subfamily C member 8)
- Abcc9 (ATP binding cassette subfamily C member 9)
- Adrb1 (adrenoceptor beta 1)
- Agtr1 (angiotensin II receptor type 1)
- Atp1a1 (ATPase Na+/K+ transporting subunit alpha 1)
- Atp1a3 (ATPase Na+/K+ transporting subunit alpha 3)
- Atp1b1 (ATPase Na+/K+ transporting subunit beta 1)
- Atp1b2 (ATPase Na+/K+ transporting subunit beta 2)
- Atp1b3 (ATPase Na+/K+ transporting subunit beta 3)
- Atp1b4 (ATPase Na+/K+ transporting family member beta 4)
- Atp2a2 (ATPase sarcoplasmic/endoplasmic reticulum Ca2+ transporting 2)
- Cacna1c (calcium voltage-gated channel subunit alpha1 C)
- Cacna1g (calcium voltage-gated channel subunit alpha1 G)
- Cacna1h (calcium voltage-gated channel subunit alpha1 H)
- Cacna2d2 (calcium voltage-gated channel auxiliary subunit alpha2delta 2)
- Cacnb1 (calcium voltage-gated channel auxiliary subunit beta 1)
- Chrm2 (cholinergic receptor muscarinic 2)
- Dlg1 (discs large MAGUK scaffold protein 1)
- Fxyd2 (FXYD domain containing ion transport regulator 2)
- Hcn4 (hyperpolarization activated cyclic nucleotide gated potassium channel 4)
- Itpr1 (inositol 1,4,5-trisphosphate receptor type 1)
- Kcna5 (potassium voltage-gated channel subfamily A member 5)
- Kcnd3 (potassium voltage-gated channel subfamily D member 3)
- Kcne1 (potassium voltage-gated channel subfamily E regulatory subunit 1)
- Kcne2 (potassium voltage-gated channel subfamily E regulatory subunit 2)
- Kcnh2 (potassium voltage-gated channel subfamily H member 2)
- Kcnip2 (potassium voltage-gated channel interacting protein 2)
- Kcnj11 (potassium inwardly rectifying channel subfamily J member 11)
- Kcnj2 (potassium inwardly rectifying channel subfamily J member 2)
- Kcnj3 (potassium inwardly rectifying channel subfamily J member 3)
- Kcnj5 (potassium inwardly rectifying channel subfamily J member 5)
- Kcnj8 (potassium inwardly rectifying channel subfamily J member 8)
- Kcnk1 (potassium two pore domain channel subfamily K member 1)
- Mylk (myosin light chain kinase)
- Plcb1 (phospholipase C beta 1)
- Pln (phospholamban)
- Prkaca (protein kinase cAMP-activated catalytic subunit alpha)
- Prkar1a (protein kinase cAMP-dependent type I regulatory subunit alpha)
- Ryr2 (ryanodine receptor 2)
- Scn5a (sodium voltage-gated channel alpha subunit 5)
- Slc8a1 (solute carrier family 8 member A1)
- Snta1 (syntrophin alpha 1)
- Sntb1 (syntrophin beta 1)
- Sntb2 (syntrophin beta 2)
- Tnnc1 (troponin C1, slow skeletal and cardiac type)
- Tnnc2 (troponin C2, fast skeletal type)
- Tnni2 (troponin I2, fast skeletal type)
- Tnni3 (troponin I3, cardiac type)
- Tnnt1 (troponin T1, slow skeletal type)
- Tnnt3 (troponin T3, fast skeletal type)
- Tpm1 (tropomyosin 1)
- Tpm2 (tropomyosin 2)
